Organism: Amycolatopsis rifamycinica. Proteins placed by automatic annotation (unreviewed entries).

Sub-pathway: L-glutamate 5-semialdehyde from L-glutamate
Step 1 of 2: glutamate 5-kinase (EC 2.7.2.11). Genes: proB (DV20_07620, A0A066U720)
  L-glutamate + ATP = L-glutamyl 5-phosphate + ADP [RHEA:14877]
Step 2 of 2: glutamate-5-semialdehyde dehydrogenase (EC 1.2.1.41). Genes: proA (DV20_14000, A0A066UBU1)
  L-glutamate 5-semialdehyde + phosphate + NADP(+) = L-glutamyl 5-phosphate + NADPH + H(+) [RHEA:19541]

Sub-pathway: L-proline from L-glutamate 5-semialdehyde
Step 1 of 1: pyrroline-5-carboxylate reductase (EC 1.5.1.2). Genes: proC (DV20_24265, A0A066U6C6)
  L-proline + NADP(+) = (S)-1-pyrroline-5-carboxylate + NADPH + 2 H(+) [RHEA:14109]
  L-proline + NAD(+) = (S)-1-pyrroline-5-carboxylate + NADH + 2 H(+) [RHEA:14105]

Not placed at a step:
Other members. Genes: rocD (DV20_17065, A0A066U0X6)

Pathway: L-proline biosynthesis (amino-acid biosynthesis) in Amycolatopsis rifamycinica.
